# Lipopolysaccharide biosynthesis - Flavobacterium plurextorum
KEGG pathway fplu00540
Organism: Flavobacterium plurextorum (Prokaryotes > Bacteria > Bacteroidota > Flavobacterium)
Projected from a reference pathway through KEGG orthologs, so not all of it need apply to this organism.
Class: Metabolism > Glycan biosynthesis and metabolism

Lipopolysaccharide (LPS) is the major component of the outer membrane of Gram-negative bacteria consisting of three domains: a hydrophobic anchor called lipid A, a non-repeating core oligosaccharide (OS) and a repetitive glycan polymer called O-antigen or O-polysaccharide (O-PS). The enzymes for the biosynthesis of lipid A are well conserved among Gram-negative bacterial species. The core OS connecting lipid A with O-antigen is divided into inner and outer parts. Five core types, K-12 and R1-R4, are identified in Escherichia coli, with the common inner part composed of Kdo (ketodeoxyoctulosonic acid) and Hep (heptose) residues and the outer part made of various sugar residues. O-antigen is the most variable part used for serotyping of pathogenic Escherichia coli, where about 170 types are known. All three domains are involved in toxicity, pathogenicity, antimicrobial resistance and other activities.

KDO2-lipid A biosynthesis, Raetz pathway, LpxL-LpxM type (module M00060, partly present)
Step 1: UDP-N-acetyl-alpha-D-glucosamine => UDP-3-O-(3-hydroxytetradecanoyl)-N-acetylglucosamine. (3R)-3-Hydroxytetradecanoyl-[acyl-carrier protein] + UDP-N-acetyl-alpha-D-glucosamine <=> Acyl-carrier protein + UDP-3-O-(3-hydroxytetradecanoyl)-N-acetylglucosamine (R04567, EC 2.3.1.129). Catalysed by UDP-N-acetylglucosamine acyltransferase: lpxA (NLG42_02260), lpxA (NLG42_15580).
Step 2: UDP-3-O-(3-hydroxytetradecanoyl)-N-acetylglucosamine => UDP-3-O-(3-hydroxytetradecanoyl)-D-glucosamine. UDP-3-O-(3-hydroxytetradecanoyl)-N-acetylglucosamine + H2O <=> UDP-3-O-(3-hydroxytetradecanoyl)-D-glucosamine + Acetate (R04587, EC 3.5.1.108). Catalysed by UDP-3-O-[3-hydroxymyristoyl] N-acetylglucosamine deacetylase / 3-hydroxyacyl-[acyl-carrier-protein] dehydratase: NLG42_15575.
Step 3: UDP-3-O-(3-hydroxytetradecanoyl)-D-glucosamine => UDP-2,3-bis(3-hydroxytetradecanoyl)glucosamine. UDP-3-O-(3-hydroxytetradecanoyl)-D-glucosamine + (3R)-3-Hydroxytetradecanoyl-[acyl-carrier protein] <=> UDP-2,3-bis(3-hydroxytetradecanoyl)glucosamine + Acyl-carrier protein (R04550, EC 2.3.1.191). Catalysed by UDP-3-O-[3-hydroxymyristoyl] glucosamine N-acyltransferase: lpxD (NLG42_13200), lpxD (NLG42_15570), NLG42_15590.
Step 4: UDP-2,3-bis(3-hydroxytetradecanoyl)glucosamine => Lipid X. UDP-2,3-bis(3-hydroxytetradecanoyl)glucosamine + H2O <=> UMP + Lipid X (R04549, EC 3.6.1.54). Catalysed by UDP-2,3-diacylglucosamine hydrolase: NLG42_02870.
Step 5: UDP-2,3-bis(3-hydroxytetradecanoyl)glucosamine + Lipid X => Lipid A disaccharide. UDP-2,3-bis(3-hydroxytetradecanoyl)glucosamine + Lipid X <=> UDP + Lipid A disaccharide (R04606, EC 2.4.1.182). Catalysed by lipid-A-disaccharide synthase: lpxB (NLG42_06850).
Step 6: Lipid A disaccharide => 2,3,2'3'-Tetrakis(3-hydroxytetradecanoyl)-D-glucosaminyl-1,6-beta-D-glucosamine 1,4'-bisphosphate. ATP + Lipid A disaccharide <=> ADP + 2,3,2'3'-Tetrakis(3-hydroxytetradecanoyl)-D-glucosaminyl-1,6-beta-D-glucosamine 1,4'-bisphosphate (R04657, EC 2.7.1.130). Catalysed by tetraacyldisaccharide 4'-kinase: lpxK (NLG42_01100).
Step 7: 2,3,2'3'-Tetrakis(3-hydroxytetradecanoyl)-D-glucosaminyl-1,6-beta-D-glucosamine 1,4'-bisphosphate => 3-Deoxy-D-manno-octulosonyl-lipid IV(A). 2,3,2'3'-Tetrakis(3-hydroxytetradecanoyl)-D-glucosaminyl-1,6-beta-D-glucosamine 1,4'-bisphosphate + CMP-3-deoxy-D-manno-octulosonate <=> 3-Deoxy-D-manno-octulosonyl-lipid IV(A) + CMP (R04658, EC 2.4.99.12). Catalysed by 3-deoxy-D-manno-octulosonic-acid transferase: NLG42_08390.
Step 8: 3-Deoxy-D-manno-octulosonyl-lipid IV(A) => KDO2-lipid IVA. 3-Deoxy-D-manno-octulosonyl-lipid IV(A) + CMP-3-deoxy-D-manno-octulosonate <=> KDO2-lipid IVA + CMP (R05074, EC 2.4.99.13). Catalysed by 3-deoxy-D-manno-octulosonic-acid transferase: NLG42_08390.
Step 9: KDO2-lipid IVA => Lauroyl-KDO2-lipid IV(A). Dodecanoyl-[acyl-carrier protein] + KDO2-lipid IVA <=> Lauroyl-KDO2-lipid IV(A) + Acyl-carrier protein (R05146, EC 2.3.1.241). Catalysed by Kdo2-lipid IVA lauroyltransferase/acyltransferase: NLG42_20630.
Step 10: Lauroyl-KDO2-lipid IV(A) => KDO2-lipid A. Reaction R05075. No gene is listed for this step.

Further reactions
- 1-Dephospho-KDO2-lipid A => 1-PEtN-KDO2-lipid A. Phosphatidylethanolamine + 1-Dephospho-KDO2-lipid A <=> Diacylglycerol + 1-PEtN-KDO2-lipid A (R12202, EC 2.7.8.43). Catalysed by lipid A ethanolaminephosphotransferase: eptA (NLG42_15995).
- 4'-Dephosphorylated 1-PEtN-KDO-lipid A => H. pylori KDO-lipid A. 4'-Dephosphorylated 1-PEtN-KDO-lipid A + H2O <=> H. pylori KDO-lipid A + (R)-3-(Tetradecanoyloxy)hexadecanoic acid (R12204, EC 3.1.1.-). Catalysed by lipid A 3-O-deacylase: NLG42_02915.
- KDO2-lipid A => KDO2-lipid A 1-(2-aminoethyl diphosphate). Phosphatidylethanolamine + KDO2-lipid A <=> Diacylglycerol + KDO2-lipid A 1-(2-aminoethyl diphosphate) (R11555, EC 2.7.8.43). Catalysed by lipid A ethanolaminephosphotransferase: eptA.
- KDO2-lipid A 1-(2-aminoethyl diphosphate) => KDO2-lipid A 1,4'-bis(2-aminoethyl diphosphate). Phosphatidylethanolamine + KDO2-lipid A 1-(2-aminoethyl diphosphate) <=> Diacylglycerol + KDO2-lipid A 1,4'-bis(2-aminoethyl diphosphate) (R11557, EC 2.7.8.43). Catalysed by lipid A ethanolaminephosphotransferase: eptA.
- KDO2-lipid A => 3'-O-Deacylated KDO2-lipid A. KDO2-lipid A + H2O <=> 3'-O-Deacylated KDO2-lipid A + (R)-3-(Tetradecanoyloxy)tetradecanoic acid (R12196, EC 3.1.1.-). Catalysed by lipid A 3-O-deacylase: NLG42_02915.
- D-Arabinose 5-phosphate => 3-Deoxy-D-manno-octulosonate 8-phosphate. 3-Deoxy-D-manno-octulosonate 8-phosphate + Orthophosphate <=> Phosphoenolpyruvate + D-Arabinose 5-phosphate + H2O (R03254, EC 2.5.1.55). Catalysed by 2-dehydro-3-deoxyphosphooctonate aldolase (KDO 8-P synthase): kdsA (NLG42_14520).
- 3-Deoxy-D-manno-octulosonate 8-phosphate => 3-Deoxy-D-manno-octulosonate. 3-Deoxy-D-manno-octulosonate 8-phosphate + H2O <=> 3-Deoxy-D-manno-octulosonate + Orthophosphate (R03350, EC 3.1.3.45). Catalysed by 3-deoxy-D-manno-octulosonate 8-phosphate phosphatase (KDO 8-P phosphatase): NLG42_16915.
- 3-Deoxy-D-manno-octulosonate => CMP-3-deoxy-D-manno-octulosonate. CTP + 3-Deoxy-D-manno-octulosonate <=> Diphosphate + CMP-3-deoxy-D-manno-octulosonate (R03351, EC 2.7.7.38). Catalysed by 3-deoxy-manno-octulosonate cytidylyltransferase (CMP-KDO synthetase): kdsB (NLG42_20680).
- Octadecanoyl-[acyl-carrier protein] + H. pylori KDO2-lipid IVA <=> Stearoyl-KDO2-lipid IVA + Acyl-carrier protein (R12193, EC 2.3.1.-). Catalysed by Kdo2-lipid IVA lauroyltransferase/acyltransferase: NLG42_20630.
- D-Arabinose 5-phosphate <=> D-Ribulose 5-phosphate (R01530, EC 5.3.1.13). Catalysed by arabinose-5-phosphate isomerase: NLG42_01380.
- 3-Deoxy-D-manno-octulosonyl-lipid IV(A) + CMP-3-deoxy-D-manno-octulosonate <=> Di[3-deoxy-D-manno-octulosonyl]-lipid IV(A) + CMP (R06285, EC 2.4.99.13). Catalysed by 3-deoxy-D-manno-octulosonic-acid transferase: NLG42_08390.
